Carbapenem biosynthesis - Ferrimonas balearica
KEGG pathway fbl00332
Organism: Ferrimonas balearica (Prokaryotes > Bacteria > other Gammaproteobacteria > Ferrimonas)
Genes are placed on KEGG's reference pathway by orthology. The organism may not use every step.
Class: Metabolism > Biosynthesis of other secondary metabolites

[Reactions]
L-Glutamate => L-Glutamyl 5-phosphate. ATP + L-Glutamate <=> ADP + L-Glutamyl 5-phosphate (R00239, EC 2.7.2.11). Catalysed by glutamate 5-kinase: Fbal_0910.
L-Glutamyl 5-phosphate => L-Glutamate 5-semialdehyde. L-Glutamate 5-semialdehyde + Orthophosphate + NADP+ <=> L-Glutamyl 5-phosphate + NADPH + H+ (R03313, EC 1.2.1.41). Catalysed by glutamate-5-semialdehyde dehydrogenase: Fbal_0911.
